# beta-Lactam resistance - Neoundibacterium parvum
KEGG pathway upv01501
Organism: Neoundibacterium parvum (Prokaryotes > Bacteria > Betaproteobacteria > Neoundibacterium)
Genes are placed on KEGG's reference pathway by orthology. The organism may not use every step.
Class: Human Diseases > Drug resistance: antimicrobial

The beta-lactam antibiotics are the most widely used group of antibiotics, which exert their effect by interfering with the structural crosslinking of peptidoglycans in bacterial cell walls. Over the past decades, a rapid increase in the number of beta-lactam-resistant clinical isolates is observed. Bacterial resistance to beta-lactam antibiotics can be achieved by any of the following strategies: producing inactivating enzymes called beta-lactamases, altering the beta-lactam targets of penicillin-binding proteins (PBPs), reducing transport of beta-lactams into the periplasmic space via changes in porins, and using the mechanisms for exclusion of beta-lactams by way of efflux pumps. Resistance may result from intrinsic properties of organisms, through gene mutations, and through plasmid- and transposon-specified genes.

Interactions and regulation (reference wiring, genes placed by orthology):
Key: -> activation, -| inhibition, => induced expression, =| repressed expression, --- binding, -+- dissociation, ..> indirect effect, -/- lost interaction, ... state change.
bla -| beta-Lactam antibiotics
beta-Lactam antibiotics -| EJN92_05200 [mrcA]/EJN92_05225 [mrcA]; mrdA; EJN92_12745 [ftsI]; the complex of EJN92_02790 [acrB] group (EJN92_02790 [acrB], EJN92_04050 [acrB], EJN92_04180 [acrB], EJN92_05600 [acrB], EJN92_06100 [acrB], EJN92_06200 [acrB], EJN92_06290 [acrB], EJN92_16240 [acrB]) + EJN92_02795 [acrA] group (EJN92_02795 [acrA], EJN92_04055 [acrA], EJN92_04185 [acrA], EJN92_05595 [acrA], EJN92_06105 [acrA], EJN92_06195 [acrA], EJN92_06285 [acrA], EJN92_16235 [acrA]) + EJN92_00785 [tolC] group (EJN92_00785 [tolC], EJN92_03935 [tolC], EJN92_04165 [tolC], EJN92_05605 [oprM], EJN92_16245 [oprM])
beta-Lactam antibiotics -> EJN92_04275 [ampG]/EJN92_06900 [ampG]/EJN92_15615 [ampG] (indirect effect)
EJN92_04275 [ampG]/EJN92_06900 [ampG]/EJN92_15615 [ampG] -> EJN92_15600 [nagZ] (indirect effect)

Genes:
EJN92_04275: MFS transporter [K08218]
EJN92_06900: MFS transporter [K08218]
EJN92_15615: MFS transporter [K08218]
EJN92_15600: beta-N-acetylhexosaminidase [K01207; EC 3.2.1.52]
bla (EJN92_03320): class A beta-lactamase [K17836; EC 3.5.2.6]
EJN92_02795: efflux RND transporter periplasmic adaptor subunit [K03585]
EJN92_04055: efflux RND transporter periplasmic adaptor subunit [K03585]
EJN92_04185: efflux RND transporter periplasmic adaptor subunit [K03585]
EJN92_05595: efflux RND transporter periplasmic adaptor subunit [K03585]
EJN92_06105: efflux RND transporter periplasmic adaptor subunit [K03585]
EJN92_06195: efflux RND transporter periplasmic adaptor subunit [K03585]
EJN92_06285: efflux RND transporter periplasmic adaptor subunit [K03585]
EJN92_16235: efflux RND transporter periplasmic adaptor subunit [K03585]
EJN92_02790: efflux RND transporter permease subunit [K18138]
EJN92_04050: efflux RND transporter permease subunit [K18138]
EJN92_04180: efflux RND transporter permease subunit [K18138]
EJN92_05600: multidrug efflux RND transporter permease subunit [K18138]
EJN92_06100: efflux RND transporter permease subunit [K18138]
EJN92_06200: efflux RND transporter permease subunit [K18138]
EJN92_06290: efflux RND transporter permease subunit [K18138]
EJN92_16240: multidrug efflux RND transporter permease subunit [K18138]
EJN92_05605: efflux transporter outer membrane subunit [K18139]
EJN92_16245: efflux transporter outer membrane subunit [K18139]
EJN92_00785: TolC family protein [K12340]
EJN92_03935: TolC family protein [K12340]
EJN92_04165: channel protein TolC [K12340]
EJN92_05200: penicillin-binding protein 1A [K05366; EC 2.4.99.28, 3.4.16.4]
EJN92_05225: PBP1A family penicillin-binding protein [K05366; EC 2.4.99.28, 3.4.16.4]
mrdA (EJN92_06650): penicillin-binding protein 2 [K05515; EC 3.4.16.4]
EJN92_12745: penicillin-binding protein 2 [K03587; EC 3.4.16.4]
